Path2Models BMID000000141455: Vitamin B6 metabolism
Organism: Apis mellifera
12 reactions and 4 genes.
The model assigns no subsystems; reactions are grouped by the KEGG pathway of their KEGG reaction, so a group may be only a fragment of its pathway. Arrows are two-way because the pipeline did not curate directions.

- H2O + pyridoxamine 5'-phosphate(1-) + dioxygen ⇌ NH4(+) + pyridoxal 5'-phosphate + hydrogen peroxide in the intracellular. Pyridoxamine-5'-phosphate:oxygen oxidoreductase (deaminating) (EC 1.4.3.5), encoded by LOC409066. KEGG R00277.
- H2O + dioxygen + pyridoxaminium(1+) ⇌ NH4(+) + hydrogen peroxide + pyridoxal in the intracellular. Pyridoxamine:oxygen oxidoreductase (deaminating) (EC 1.4.3.5), encoded by LOC409066. KEGG R01710.
- pyridoxal + phosphate ⇌ pyridoxal 5'-phosphate + H2O in the intracellular. pyridoxal-5'-phosphate phosphohydrolase (EC 3.1.3.74), encoded by LOC725365 or LOC552663. KEGG R00173.
- H(+) + pyridoxal 5'-phosphate + ADP ⇌ ATP + pyridoxal in the intracellular. ATP:pyridoxal 5'-phosphotransferase (EC 2.7.1.35), encoded by LOC552663 or LOC725365. KEGG R00174.
- dioxygen + pyridoxine ⇌ hydrogen peroxide + pyridoxal in the intracellular. Pyridoxine:oxygen oxidoreductase (deaminating) (EC 1.1.3.12, 1.4.3.5), encoded by LOC409066. KEGG R01711.
- H(+) + pyridoxal + NADPH ⇌ pyridoxine + NADP(+) in the intracellular. Pyridoxine:NADP+ 4-oxidoreductase (EC 1.1.1.65), encoded by LOC409066. KEGG R01708.
- H2O + pyridoxine 5'-phosphate(2-) ⇌ pyridoxine + phosphate in the intracellular. pyridoxine-5'-phosphate phosphohydrolase (EC 3.1.3.74), encoded by LOC725365 or LOC552663. KEGG R01911.
- H(+) + pyridoxine 5'-phosphate(2-) + ADP ⇌ ATP + pyridoxine in the intracellular. ATP:pyridoxine 5'-phosphotransferase (EC 2.7.1.-, 2.7.1.35), encoded by LOC552663 or LOC725365. KEGG R01909.
- dioxygen + pyridoxine 5'-phosphate(2-) ⇌ pyridoxal 5'-phosphate + hydrogen peroxide in the intracellular. Pyridoxine 5-phosphate:oxygen oxidoreductase (EC 1.4.3.5), encoded by LOC409066. KEGG R00278.
- H2O + pyridoxamine 5'-phosphate(1-) ⇌ pyridoxaminium(1+) + phosphate in the intracellular. pyridoxamine-5'-phosphate phosphohydrolase (EC 3.1.3.74), encoded by LOC725365 or LOC552663. KEGG R02494.
- H(+) + pyridoxamine 5'-phosphate(1-) + ADP ⇌ ATP + pyridoxaminium(1+) in the intracellular. ATP:pyridoxal 5'-phosphotransferase (EC 2.7.1.35), encoded by LOC552663 or LOC725365. KEGG R02493.
- 2-oxoglutarate + 4-(phosphonooxy)-L-threonine ⇌ (R)-3-hydroxy-2-oxo-4-(phosphonatoooxy)butanoate + L-glutamate in the intracellular. O-Phospho-4-hydroxy-L-threonine:2-oxoglutarate aminotransferase (EC 2.6.1.52), encoded by LOC412670. KEGG R05085.

Genes: LOC409066, LOC725365, LOC552663, LOC412670